Pathway: Oxidative phosphorylation - Marivita sp. tig00000067
KEGG pathway matg00190
Organism: Marivita sp. tig00000067 (Prokaryotes > Bacteria > Alphaproteobacteria > Marivita)
Projected from a reference pathway through KEGG orthologs, so not all of it need apply to this organism.
Class: Metabolism > Energy metabolism

## Reactions
  Succinate + Quinone => Fumarate + Hydroquinone. Quinone + Succinate <=> Hydroquinone + Fumarate (R02164, EC 1.3.5.1). Catalysed by succinate dehydrogenase flavoprotein subunit: sdhA (ACMVPR_20565); succinate dehydrogenase iron-sulfur subunit: ACMVPR_20585; succinate dehydrogenase cytochrome b subunit: sdhC (ACMVPR_20555); succinate dehydrogenase membrane anchor subunit: sdhD (ACMVPR_20560); succinate dehydrogenase flavoprotein subunit: ACMVPR_10500; succinate dehydrogenase iron-sulfur subunit: ACMVPR_10515; succinate dehydrogenase subunit C: ACMVPR_10510; succinate dehydrogenase subunit D: sdhC (ACMVPR_10505).
  Ubiquinone + NADH + H+ => Ubiquinol + NAD+. Ubiquinone + NADH + H+ + 4 H+ <=> Ubiquinol + NAD+ + 4 H+ (R11945, EC 7.1.1.2). Catalysed by NADH-quinone oxidoreductase subunit A: ACMVPR_04220; NADH-quinone oxidoreductase subunit B: ACMVPR_04225; NADH-quinone oxidoreductase subunit C: ACMVPR_04230; NADH-quinone oxidoreductase subunit D: ACMVPR_04245; NADH-quinone oxidoreductase subunit E: ACMVPR_04260; NADH-quinone oxidoreductase subunit F: nuoF (ACMVPR_04275); NADH-quinone oxidoreductase subunit G: nuoG (ACMVPR_04295); NADH-quinone oxidoreductase subunit H: nuoH (ACMVPR_04305); NADH-quinone oxidoreductase subunit I: nuoI (ACMVPR_04310); NADH-quinone oxidoreductase subunit J: ACMVPR_04320; NADH-quinone oxidoreductase subunit K: nuoK (ACMVPR_04330); NADH-quinone oxidoreductase subunit L: nuoL (ACMVPR_04335); NADH-quinone oxidoreductase subunit M: ACMVPR_04340; NADH-quinone oxidoreductase subunit N: nuoN (ACMVPR_04345).

## Other genes on the map
  petA (ACMVPR_14715): (GenBank) ubiquinol-cytochrome c reductase iron-sulfur subunit [K00411; EC 7.1.1.8]
  petB (ACMVPR_14720): (GenBank) cytochrome b [K00412]
  ACMVPR_14725: cytochrome c1 [K00413]
  cyoE (ACMVPR_11075): (GenBank) heme o synthase [K02257; EC 2.5.1.141]
  ACMVPR_11090: cytochrome c oxidase subunit 3 [K02276; EC 7.1.1.9]
  ctaD (ACMVPR_10710): (GenBank) cytochrome c oxidase subunit I [K02274; EC 7.1.1.9]
  coxB (ACMVPR_11070): (GenBank) cytochrome c oxidase subunit II [K02275; EC 7.1.1.9]
  ACMVPR_11085: cytochrome c oxidase assembly protein [K02258]
  ctaA (ACMVPR_05990): (GenBank) heme A synthase [K02259; EC 1.17.99.9]
  ccoN (ACMVPR_13945): (GenBank) cytochrome-c oxidase, cbb3-type subunit I [K00404; EC 7.1.1.9]
  ccoO (ACMVPR_13940): (GenBank) cytochrome-c oxidase, cbb3-type subunit II [K00405]
  ACMVPR_13935: cbb3-type cytochrome c oxidase subunit 3 [K00407]
  ccoP (ACMVPR_13930): (GenBank) cytochrome-c oxidase, cbb3-type subunit III [K00406]
  ACMVPR_08555: cytochrome ubiquinol oxidase subunit I [K00425; EC 7.1.1.7]
  ACMVPR_18735: cytochrome ubiquinol oxidase subunit I [K00425; EC 7.1.1.7]
  cydB (ACMVPR_08560): (GenBank) cytochrome d ubiquinol oxidase subunit II [K00426; EC 7.1.1.7]
  ACMVPR_18730: cytochrome d ubiquinol oxidase subunit II [K00426; EC 7.1.1.7]
  cydX (ACMVPR_08565): (GenBank) cytochrome bd-I oxidase subunit CydX [K00424; EC 7.1.1.7]
  ACMVPR_00280: c-type cytochrome [K08738]
  ACMVPR_06595: c-type cytochrome [K08738]
  ACMVPR_12850: c-type cytochrome [K08738]
  ACMVPR_13775: c-type cytochrome [K08738]
  ACMVPR_17075: c-type cytochrome [K08738]
  ACMVPR_08155: F0F1 ATP synthase subunit alpha [K02111; EC 7.1.2.2, 7.2.2.1]
  atpA (ACMVPR_19445): (GenBank) F0F1 ATP synthase subunit alpha [K02111; EC 7.1.2.2, 7.2.2.1]
  atpD (ACMVPR_08120): (GenBank) F0F1 ATP synthase subunit beta [K02112; EC 7.1.2.2, 7.2.2.1]
  atpD (ACMVPR_19455): (GenBank) F0F1 ATP synthase subunit beta [K02112; EC 7.1.2.2, 7.2.2.1]
  ACMVPR_08160: F0F1 ATP synthase subunit gamma [K02115]
  ACMVPR_19450: F0F1 ATP synthase subunit gamma [K02115]
  ACMVPR_19440: F0F1 ATP synthase subunit delta [K02113]
  ACMVPR_08125: F0F1 ATP synthase subunit epsilon [K02114]
  ACMVPR_19460: F0F1 ATP synthase subunit epsilon [K02114]
  ACMVPR_08140: F0F1 ATP synthase subunit A [K02108]
  ACMVPR_14430: F0F1 ATP synthase subunit A [K02108]
  ACMVPR_08150: F0F1 ATP synthase subunit delta [K02109]
  ACMVPR_14415: F0F1 ATP synthase subunit B [K02109]
  ACMVPR_14420: F0F1 ATP synthase subunit B' [K02109]
  ACMVPR_08145: F0F1 ATP synthase subunit C [K02110]
  ACMVPR_14425: F0F1 ATP synthase subunit C [K02110]
  ACMVPR_14135: manganese-dependent inorganic pyrophosphatase [K15986; EC 3.6.1.1]
  ACMVPR_02280: RNA degradosome polyphosphate kinase [K00937; EC 2.7.4.1]
  ppk2 (ACMVPR_04990): (GenBank) polyphosphate kinase 2 [K22468; EC 2.7.4.34]
  ppk2 (ACMVPR_11750): (GenBank) polyphosphate kinase 2 [K22468; EC 2.7.4.34]

## Modules complete in this genome
  Fumarate reductase, prokaryotes (M00150)
  Cytochrome c oxidase, cbb3-type (M00156)
  Cytochrome bd ubiquinol oxidase (M00153)
  NADH:quinone oxidoreductase, prokaryotes (M00144)
  Succinate dehydrogenase, prokaryotes (M00149)
  Cytochrome bc1 complex respiratory unit (M00151)
  Cytochrome c oxidase, prokaryotes (M00155)
  F-type ATPase, prokaryotes and chloroplasts (M00157)
